Organism: Helianthus annuus
Source: MapMan bin assignment (PLAZA 5.0)

Centromeric cohesion protection factor (3):
HanXRQChr08g0218461 HanXRQChr13g0396261 HanXRQChr13g0404481

Separase (1):
HanXRQChr10g0290421

MapMan bin: Cell cycle organisation > mitosis and meiosis > sister chromatid separation > cohesin dissociation
Identifier: 13.3.4.4
Parent bin: Cell cycle organisation > mitosis and meiosis > sister chromatid separation
Child terms with annotated genes: Cell cycle organisation > mitosis and meiosis > sister chromatid separation > cohesin dissociation > centromeric cohesion protection factor (SGO) (3); Cell cycle organisation > mitosis and meiosis > sister chromatid separation > cohesin dissociation > separase (ESP1) (1)
